Pathway: Novobiocin biosynthesis - Pseudoleptotrichia goodfellowii
KEGG pathway lgo00401
Organism: Pseudoleptotrichia goodfellowii (Prokaryotes > Bacteria > Fusobacteriota > Pseudoleptotrichia)
Projected from a reference pathway through KEGG orthologs, so not all of it need apply to this organism.
Class: Metabolism > Biosynthesis of other secondary metabolites

Reactions
  L-Tyrosine <=> 3-(4-Hydroxyphenyl)pyruvate. L-Tyrosine + 2-Oxoglutarate <=> 3-(4-Hydroxyphenyl)pyruvate + L-Glutamate (R00734, EC 2.6.1.1). Catalysed by aspartate aminotransferase: JCM16774_1267.
  Prephenate => 3-(4-Hydroxyphenyl)pyruvate. Prephenate + NAD+ <=> 3-(4-Hydroxyphenyl)pyruvate + CO2 + NADH + H+ (R01728, EC 1.3.1.12). Catalysed by prephenate dehydrogenase: JCM16774_0370.
